A KEGG organism pathway
Organism: Flavobacterium azooxidireducens (Prokaryotes > Bacteria > Bacteroidota > Flavobacterium)
Derived from the reference map by orthology, which does not show that the pathway is active here.

## Reaction sequence 1
(1) UMP <=> UDP. ATP + UMP <=> ADP + UDP (R00158, EC 2.7.4.22). Catalysed by uridylate kinase: pyrH (M0M57_08355).
(2) UDP <=> UTP. ATP + UDP <=> ADP + UTP (R00156, EC 2.7.4.6). Catalysed by nucleoside-diphosphate kinase: M0M57_11340.
(3) UTP => CTP. ATP + UTP + Ammonia <=> ADP + Orthophosphate + CTP (R00571, EC 6.3.4.2). Catalysed by CTP synthase: M0M57_12580. Alternatively: ATP + UTP + L-Glutamine + H2O <=> ADP + Orthophosphate + CTP + L-Glutamate (R00573, EC 6.3.4.2). Catalysed by CTP synthase: M0M57_12580.
(4) CTP <=> CDP. ATP + CDP <=> ADP + CTP (R00570, EC 2.7.4.6). Catalysed by nucleoside-diphosphate kinase: M0M57_11340.

## Reaction sequence 2
(1) ADP => dADP. dADP + Thioredoxin disulfide + H2O <=> Thioredoxin + ADP (R02017, EC 1.17.4.1). Catalysed by ribonucleoside-diphosphate reductase alpha chain: M0M57_07935; ribonucleoside-diphosphate reductase beta chain: M0M57_07930.
(2) dADP => dATP. ATP + dADP <=> ADP + dATP (R01137, EC 2.7.4.6). Catalysed by nucleoside-diphosphate kinase: M0M57_11340.
(3) New starting compound: GDP => dGDP. dGDP + Thioredoxin disulfide + H2O <=> GDP + Thioredoxin (R02019, EC 1.17.4.1). Catalysed by ribonucleoside-diphosphate reductase alpha chain: M0M57_07935; ribonucleoside-diphosphate reductase beta chain: M0M57_07930.
(4) dGDP => dGTP. ATP + dGDP <=> ADP + dGTP (R01857, EC 2.7.4.6). Catalysed by nucleoside-diphosphate kinase: M0M57_11340.
(5) New starting compound: CDP => dCDP. dCDP + Thioredoxin disulfide + H2O <=> Thioredoxin + CDP (R02024, EC 1.17.4.1). Catalysed by ribonucleoside-diphosphate reductase alpha chain: M0M57_07935; ribonucleoside-diphosphate reductase beta chain: M0M57_07930.
(6) dCDP <=> dCTP. ATP + dCDP <=> ADP + dCTP (R02326, EC 2.7.4.6). Catalysed by nucleoside-diphosphate kinase: M0M57_11340.
(7) New starting compound: UDP => dUDP. dUDP + Thioredoxin disulfide + H2O <=> Thioredoxin + UDP (R02018, EC 1.17.4.1). Catalysed by ribonucleoside-diphosphate reductase alpha chain: M0M57_07935; ribonucleoside-diphosphate reductase beta chain: M0M57_07930.
(8) dUDP <=> dUTP. ATP + dUDP <=> ADP + dUTP (R02331, EC 2.7.4.6). Catalysed by nucleoside-diphosphate kinase: M0M57_11340.

## Reaction sequence 3
(1) L-Glutamine => Carbamoyl phosphate. 2 ATP + L-Glutamine + HCO3- + H2O <=> 2 ADP + Orthophosphate + L-Glutamate + Carbamoyl phosphate (R00575, EC 6.3.5.5). Catalysed by carbamoyl-phosphate synthase large subunit: carB (M0M57_10460); carbamoyl-phosphate synthase small subunit: carA (M0M57_10025).
(2) Carbamoyl phosphate => N-Carbamoyl-L-aspartate. Carbamoyl phosphate + L-Aspartate <=> Orthophosphate + N-Carbamoyl-L-aspartate (R01397, EC 2.1.3.2). Catalysed by aspartate carbamoyltransferase catalytic subunit: M0M57_16385.
(3) N-Carbamoyl-L-aspartate <=> (S)-Dihydroorotate. (S)-Dihydroorotate + H2O <=> N-Carbamoyl-L-aspartate (R01993, EC 3.5.2.3). Catalysed by dihydroorotase: M0M57_08460, M0M57_13690.
(4) (S)-Dihydroorotate <=> Orotate. (S)-Dihydroorotate + Quinone <=> Orotate + Hydroquinone (R01868, EC 1.3.5.2). Catalysed by dihydroorotate dehydrogenase: M0M57_11540.
(5) Orotate + 5-Phospho-alpha-D-ribose 1-diphosphate <=> Orotidine 5'-phosphate. Orotidine 5'-phosphate + Diphosphate <=> Orotate + 5-Phospho-alpha-D-ribose 1-diphosphate (R01870, EC 2.4.2.10). Catalysed by orotate phosphoribosyltransferase: pyrE (M0M57_16035).
(6) Orotidine 5'-phosphate => UMP. Orotidine 5'-phosphate <=> UMP + CO2 (R00965, EC 4.1.1.23). Catalysed by orotidine-5'-phosphate decarboxylase: pyrF (M0M57_01935).

## Reaction sequence 4 (genes listed for only part of it)
(1) UDP => dUDP. Reaction R02018 (M0M57_07935, M0M57_07930), as in step 7 of reaction sequence 2.
(2) dUDP <=> dUTP. Reaction R02331 (M0M57_11340), as in step 8 of reaction sequence 2.
(3) dUTP => dUMP. dUTP + H2O <=> dUMP + Diphosphate (R02100, EC 3.6.1.23). Catalysed by dUTP diphosphatase: dut (M0M57_07005).
(4) dUMP => dTMP. dUMP + 5,10-Methylenetetrahydrofolate <=> Dihydrofolate + dTMP (R02101, EC 2.1.1.45). Catalysed by thymidylate synthase: M0M57_09305.
(5) dTMP => dTDP. Reaction R02094. No gene is listed for this step.
(6) dTDP <=> dTTP. ATP + dTDP <=> ADP + dTTP (R02093, EC 2.7.4.6). Catalysed by nucleoside-diphosphate kinase: M0M57_11340.

## Further reactions
* Uracil => UMP. UMP + Diphosphate <=> Uracil + 5-Phospho-alpha-D-ribose 1-diphosphate (R00966, EC 2.4.2.9). Catalysed by uracil phosphoribosyltransferase: upp (M0M57_06795); pyrimidine operon attenuation protein / uracil phosphoribosyltransferase: M0M57_10515, pyrR (M0M57_16390).
* UMP => Uridine. UMP + H2O <=> Uridine + Orthophosphate (R00963, EC 3.1.3.5). Catalysed by 5'-nucleotidase: M0M57_00735; 5'/3'-nucleotidase: surE (M0M57_09185).
* Uridine => UMP. ATP + Uridine <=> ADP + UMP (R00964, EC 2.7.1.48). Catalysed by uridine kinase: udk (M0M57_11035).
* Uridine => UMP. UTP + Uridine <=> UDP + UMP (R00967). Catalysed by uridine kinase: udk.
* Uridine => UMP. GTP + Uridine <=> GDP + UMP (R00968, EC 2.7.1.48). Catalysed by uridine kinase: udk.
* Uridine => UMP. ITP + Uridine <=> IDP + UMP (R00970). Catalysed by uridine kinase: udk.
* Uridine <=> Uracil. Uridine + Orthophosphate <=> Uracil + alpha-D-Ribose 1-phosphate (R01876, EC 2.4.2.3). Catalysed by uridine phosphorylase: M0M57_15860.
* Uridine => UMP. dGTP + Uridine <=> dGDP + UMP (R01880). Catalysed by uridine kinase: udk.
* Uridine => UMP. dTTP + Uridine <=> dTDP + UMP (R02097). Catalysed by uridine kinase: udk.
* Uridine => UMP. dCTP + Uridine <=> dCDP + UMP (R02327). Catalysed by uridine kinase: udk.
* Uridine => UMP. dUTP + Uridine <=> dUDP + UMP (R02332). Catalysed by uridine kinase: udk.
* dUMP => Deoxyuridine. dUMP + H2O <=> Deoxyuridine + Orthophosphate (R02102, EC 3.1.3.5). Catalysed by 5'-nucleotidase: M0M57_00735; 5'/3'-nucleotidase: surE.
* Deoxyuridine => dUMP. ATP + Deoxyuridine <=> ADP + dUMP (R02099, EC 2.7.1.21). Catalysed by thymidine kinase: M0M57_07715.
* Deoxyuridine <=> Uracil. Deoxyuridine + Orthophosphate <=> Uracil + 2-Deoxy-D-ribose 1-phosphate (R02484, EC 2.4.2.3). Catalysed by uridine phosphorylase: M0M57_15860.
* dTMP => Thymidine. dTMP + H2O <=> Thymidine + Orthophosphate (R01569, EC 3.1.3.5). Catalysed by 5'-nucleotidase: M0M57_00735; 5'/3'-nucleotidase: surE.
* Thymidine => dTMP. ATP + Thymidine <=> ADP + dTMP (R01567, EC 2.7.1.21). Catalysed by thymidine kinase: M0M57_07715.
* dTTP => dTMP. dTTP + H2O <=> dTMP + Diphosphate (R11323, EC 3.6.1.-). Catalysed by nucleoside triphosphate pyrophosphatase: M0M57_15725.
* UTP => UMP. UTP + H2O <=> UMP + Diphosphate (R00662, EC 3.6.1.-). Catalysed by nucleoside triphosphate pyrophosphatase: M0M57_15725.
* CTP => CMP. CTP + H2O <=> CMP + Diphosphate (R00515, EC 3.6.1.-). Catalysed by nucleoside triphosphate pyrophosphatase: M0M57_15725.
* Cytidine => CMP. ATP + Cytidine <=> ADP + CMP (R00513, EC 2.7.1.48). Catalysed by uridine kinase: udk.
* CMP => Cytidine. CMP + H2O <=> Cytidine + Orthophosphate (R00511, EC 3.1.3.5). Catalysed by 5'-nucleotidase: M0M57_00735; 5'/3'-nucleotidase: surE.
* Cytidine => CMP. UTP + Cytidine <=> UDP + CMP (R00516). Catalysed by uridine kinase: udk.
* CMP <=> CDP. ATP + CMP <=> ADP + CDP (R00512, EC 2.7.4.25). Catalysed by CMP/dCMP kinase: cmk (M0M57_14210).
* dCMP => dUMP. dCMP + H2O <=> dUMP + Ammonia (R01663, EC 3.5.4.12). Catalysed by dCMP deaminase: M0M57_07895.
* dCMP => Deoxycytidine. dCMP + H2O <=> Deoxycytidine + Orthophosphate (R01664, EC 3.1.3.5). Catalysed by 5'-nucleotidase: M0M57_00735; 5'/3'-nucleotidase: surE.
* Deoxycytidine => dCMP. ATP + Deoxycytidine <=> ADP + dCMP (R01666, EC 2.7.1.74). Catalysed by deoxyadenosine/deoxycytidine kinase: M0M57_09350.
* dCMP <=> dCDP. ATP + dCMP <=> ADP + dCDP (R01665, EC 2.7.4.25). Catalysed by CMP/dCMP kinase: cmk.
* 2'-Deoxy-5-hydroxymethylcytidine-5'-diphosphate => 2'-Deoxy-5-hydroxymethylcytidine-5'-triphosphate. 2'-Deoxy-5-hydroxymethylcytidine-5'-diphosphate + ATP <=> 2'-Deoxy-5-hydroxymethylcytidine-5'-triphosphate + ADP (R00139, EC 2.7.4.6). Catalysed by nucleoside-diphosphate kinase: M0M57_11340.
* Deoxycytidine => Deoxyuridine. Deoxycytidine + H2O <=> Deoxyuridine + Ammonia (R02485, EC 3.5.4.5). Catalysed by cytidine deaminase: cdd (M0M57_03145).
* Cytidine => CMP. GTP + Cytidine <=> GDP + CMP (R00517, EC 2.7.1.48). Catalysed by uridine kinase: udk.
* Cytidine => CMP. dATP + Cytidine <=> dADP + CMP (R01548). Catalysed by uridine kinase: udk.
* Cytidine => Uridine. Cytidine + H2O <=> Uridine + Ammonia (R01878, EC 3.5.4.5). Catalysed by cytidine deaminase: cdd.
* Cytidine => CMP. dGTP + Cytidine <=> dGDP + CMP (R02091). Catalysed by uridine kinase: udk.
* Cytidine => CMP. dCTP + Cytidine <=> dCDP + CMP (R02371). Catalysed by uridine kinase: udk.
* Cytidine => CMP. dUTP + Cytidine <=> dUDP + CMP (R02372). Catalysed by uridine kinase: udk.
* 3'-UMP => Uridine. 3'-UMP + H2O <=> Uridine + Orthophosphate (R01877, EC 3.1.3.6). Catalysed by 5'/3'-nucleotidase: surE.
* 3'-CMP => Cytidine. 3'-CMP + H2O <=> Cytidine + Orthophosphate (R02370, EC 3.1.3.6). Catalysed by 5'/3'-nucleotidase: surE.

Name of this pathway: Pyrimidine metabolism - Flavobacterium azooxidireducens
KEGG pathway faz00240
Class: Metabolism > Nucleotide metabolism

## Modules complete in this genome
* Pyrimidine ribonucleotide biosynthesis, UMP => UDP/UTP,CDP/CTP (M00052)
* Deoxyribonucleotide biosynthesis, ADP/GDP/CDP/UDP => dATP/dGTP/dCTP/dUTP (M00053)
